A KEGG organism pathway
Organism: Cnuibacter physcomitrellae (Prokaryotes > Bacteria > Actinomycetota > Cnuibacter)
Projected from a reference pathway through KEGG orthologs, so not all of it need apply to this organism.

Reactions
7-Methyl-3-oxo-6-octenoyl-CoA => 5-Methylhex-4-enoyl-CoA. 7-Methyl-3-oxo-6-octenoyl-CoA + CoA <=> 5-Methylhex-4-enoyl-CoA + Acetyl-CoA (R08091, EC 2.3.1.16). Catalysed by acetyl-CoA acyltransferase: B5808_09630.
5-Methyl-3-oxo-4-hexenoyl-CoA => 3-Methylcrotonyl-CoA. 5-Methyl-3-oxo-4-hexenoyl-CoA + CoA <=> 3-Methylcrotonyl-CoA + Acetyl-CoA (R08095, EC 2.3.1.16). Catalysed by acetyl-CoA acyltransferase: B5808_09630.

This pathway is Pinene, camphor and geraniol degradation - Cnuibacter physcomitrellae.
KEGG pathway cphy00907
Class: Metabolism > Metabolism of terpenoids and polyketides
